Coenzyme F420 biosynthesis in Kribbella amoyensis

Class: Cofactor biosynthesis. Proteins placed by automatic annotation (unreviewed entries).

Member: phosphoenolpyruvate guanylyltransferase (EC 2.7.7.105). Genes: fbiD (FB561_6863, A0A561B997)
  phosphoenolpyruvate + GTP + H(+) = enolpyruvoyl-2-diphospho-5'-guanosine + diphosphate [RHEA:30519]
